Organism: Puccinia sorghi. Proteins placed by automatic annotation (unreviewed entries).

Other members. Genes: VP01_711g6 (A0A0L6UFN2)

Pathway: protein lipoylation via exogenous pathway (protein modification) in Puccinia sorghi.
